Helicobacter pylori B38

Carbohydrate-active enzymes of this genome, by CAZy family (locus or protein name [GenBank protein]).
Taxonomy ID: 592205
Lineage: cellular organisms; Bacteria; Pseudomonadati; Campylobacterota; Epsilonproteobacteria; Campylobacterales; Helicobacteraceae; Helicobacter; Helicobacter pylori
Glycoside Hydrolases (GH) in 2 proteins; GlycosylTransferases (GT) in 24 proteins; Carbohydrate Esterases (CE) in 1 proteins; Carbohydrate-Binding Modules (CBM) in 1 proteins

GH23 (1): HELPY_0726 [CAX29256.1]
GH23+CBM50 (1): HELPY_1575 (MltD) [CAX30275.1]
GT2 (1): HELPY_0100 [CAX28654.1]
GT4 (1): HELPY_1007 [CAX29521.1]
GT8 (5): HELPY_1384 [CAX30089.1]; HELPY_0163 (Rfaj1) [CAX28710.1]; HELPY_0211 (Rfaj2) [CAX28756.1]; HELPY_1074 [CAX29588.1]; HELPY_1582 [CAX30281.1]
GT9 (4): HELPY_0285 (WaaC) [CAX28829.1]; HELPY_1163 (RfaF) [CAX29815.1]; HELPY_1260 [CAX29969.1]; HELPY_0463 [CAX29003.1]
GT10 (2): HELPY_0720 (FutB) [CAX29250.1]; HELPY_1046 (FutA) [CAX29559.1]
GT11 (1): HELPY_0091 (FutC) [CAX28646.1]
GT19 (1): HELPY_0485 (LpxB) [CAX29024.1]
GT25 (2): HELPY_0554 [CAX29090.1]; HELPY_0529 [CAX29067.1]
GT28 (1): HELPY_1129 (MurG) [CAX29723.1]
GT30 (1): HELPY_0943 (WaaA) [CAX29467.1]
GT51 (1): HELPY_0775 (PbpA) [CAX29305.1]
GT119 (2): HELPY_0624 (RodA) [CAX29157.1]; HELPY_1563 (FtsW) [CAX30264.1]
GT121 (1): HELPY_0414 [CAX28955.1]
GTnc (1): HELPY_1338 [CAX30045.1]
CE11 (1): HELPY_0398 (LpxC) [CAX28940.1]